One subsystem of Path2Models BMID000000141291, a genome-scale metabolic model of Canis familiaris: 45 reactions and 51 genes.
The model assigns no subsystems; reactions are grouped by the KEGG pathway of their KEGG reaction, so a group may be only a fragment of its pathway. Arrows are two-way because the pipeline did not curate directions.

1. UDP-glucose:NAD+ 6-oxidoreductase, EC 1.1.1.22
   H2O + UDP-D-glucose(2-) + 2 NAD(+) <=> 3 H(+) + 2 NADH(2-) + UDP-alpha-D-glucuronate(3-)  (intracellular)
   Genes: UGDH

2. NADH:ferricytochrome-b5 oxidoreductase, EC 1.6.2.2
   2 ferrocytochrome b5 + NAD(+) <=> NADH(2-) + 2 ferricytochrome b5  (intracellular)
   Genes: CYB5R3 or CYB5R2 or CYB5R1

3. CMP-N-acetylneuraminate,ferrocytochrome-b5:oxygen oxidoreductase (N-acetyl-hydroxylating), EC 1.14.18.2
   2 H(+) + 2 ferrocytochrome b5 + CMP-N-acetyl-beta-neuraminate + dioxygen <=> 2 ferricytochrome b5 + H2O + CMP-N-glycoloyl-beta-neuraminate(2-)  (intracellular)
   Genes: CMAH

4. N-acetylneuraminate,ferrocytochrome-b5:oxygen oxidoreductase (N-acetyl-hydroxylating), EC 1.14.18.2
   2 H(+) + 2 ferrocytochrome b5 + N-acetylneuraminate + dioxygen <=> 2 ferricytochrome b5 + H2O + N-glycoloylneuraminate  (intracellular)
   Genes: CMAH

5. CTP:N-glycoloylneuraminate cytidylyltransferase, EC 2.7.7.43
   H(+) + diphosphate(3-) + CMP-N-glycoloyl-beta-neuraminate(2-) <=> N-glycoloylneuraminate + CTP(3-)  (intracellular)
   Genes: CMAS

6. CTP:N-acetylneuraminate cytidylyltransferase, EC 2.7.7.43
   H(+) + diphosphate(3-) + CMP-N-acetyl-beta-neuraminate <=> N-acetylneuraminate + CTP(3-)  (intracellular)
   Genes: CMAS

7. N-Acetylneuraminate 9-phosphate phosphohydrolase, EC 3.1.3.29
   H2O + N-acetylneuraminate-9-phosphate <=> N-acetylneuraminate + phosphate  (intracellular)
   Genes: NANP

8. phosphoenolpyruvate:N-acetyl-D-mannosamine C-(1-carboxyvinyl)transferase (phosphate-hydrolysing, 2-carboxy-2-oxoethyl-forming), EC 2.5.1.56, 4.1.3.19
   H2O + N-acetyl-alpha-D-mannosamine + phosphoenolpyruvate <=> N-acetylneuraminate + phosphate  (intracellular)
   Genes: NANS

9. D-Mannitol:NAD+ 2-oxidoreductase, EC 4.1.3.3
   pyruvate + N-acetyl-alpha-D-mannosamine <=> N-acetylneuraminate  (intracellular)
   Genes: NPL

10. UDP-D-glucuronate carboxy-lyase (UDP-D-xylose-forming), EC 4.1.1.35
   H(+) + UDP-alpha-D-glucuronate(3-) <=> CO(2) + UDP-alpha-D-xylose  (intracellular)
   Genes: UXS1

11. GTP:beta-L-fucose-1-phosphate guanylyltransferase, EC 2.7.7.30
   H(+) + beta-L-fucose 1-phosphate(2-) + GTP <=> diphosphate(3-) + GDP-beta-L-fucose(2-)  (intracellular)
   Genes: FPGT

12. GDP-L-fucose:NADP+ 4-oxidoreductase (3,5-epimerizing), EC 1.1.1.271
   H(+) + GDP-4-dehydro-6-deoxy-alpha-D-mannose(2-) + NADPH <=> GDP-beta-L-fucose(2-) + NADP(+)  (intracellular)
   Genes: GFUS

13. UTP:alpha-D-glucose-1-phosphate uridylyltransferase, EC 2.7.7.9
   H(+) + diphosphate(3-) + UDP-D-glucose(2-) <=> H(+) + UTP (3-) + alpha-D-glucose 1-phosphate(2-)  (intracellular)
   Genes: UGP2

14. alpha-D-Glucose 1-phosphate 1,6-phosphomutase, EC 5.4.2.10, 5.4.2.2, 5.4.2.5, 5.4.2.6, 5.4.2.8
   alpha-D-glucose 6-phosphate(2-) <=> alpha-D-glucose 1-phosphate(2-)  (intracellular)
   Genes: PGM2 or PGM1

15. UDP-glucose:alpha-D-galactose-1-phosphate uridylyltransferase, EC 2.7.7.12
   alpha-D-galactose 1-phosphate(2-) + UDP-D-glucose(2-) <=> alpha-D-glucose 1-phosphate(2-) + UDP-alpha-D-galactose  (intracellular)
   Genes: GALT

16. UDP-glucose 4-epimerase, EC 5.1.3.2
   UDP-D-glucose(2-) <=> UDP-alpha-D-galactose  (intracellular)
   Genes: GALE

17. UTP:alpha-D-galactose-1-phosphate uridylyltransferase, EC 2.7.7.10
   H(+) + diphosphate(3-) + UDP-alpha-D-galactose <=> H(+) + UTP (3-) + alpha-D-galactose 1-phosphate(2-)  (intracellular)
   Genes: GALT

18. ATP:D-galactose 1-phosphotransferase, EC 2.7.1.6
   H(+) + alpha-D-galactose 1-phosphate(2-) + ADP <=> ATP + D-galactopyranose  (intracellular)
   Genes: GALK1 or GALK2

19. UTP:N-acetyl-alpha-D-glucosamine-1-phosphate uridylyltransferase, EC 2.7.7.23
   H(+) + diphosphate(3-) + UDP-N-acetyl-alpha-D-glucosamine(2-) <=> H(+) + UTP (3-) + N-acetyl-alpha-D-glucosamine 1-phosphate(2-)  (intracellular)
   Genes: UAP1 or LOC606974

20. N-Acetyl-D-glucosamine 1-phosphate 1,6-phosphomutase, EC 5.4.2.3
   N-acetyl-D-glucosamine 6-phosphate <=> N-acetyl-alpha-D-glucosamine 1-phosphate(2-)  (intracellular)
   Genes: PGM3

21. GTP:alpha-D-mannose-1-phosphate guanylyltransferase, EC 2.7.7.13
   H(+) + GTP + alpha-D-mannose 1-phosphate(2-) <=> diphosphate(3-) + GDP-alpha-D-mannose  (intracellular)
   Genes: GMPPB or GMPPA

22. GDP-mannose 4,6-hydro-lyase (GDP-4-dehydro-6-deoxy-D-mannose-forming), EC 4.2.1.47
   H2O + GDP-4-dehydro-6-deoxy-alpha-D-mannose(2-) <=> GDP-alpha-D-mannose  (intracellular)
   Genes: GMDS

23. GDP:D-mannose-1-phosphate guanylyltransferase, EC 2.7.7.22
   H(+) + GDP-alpha-D-mannose + phosphate <=> H(+) + GDP(2-) + alpha-D-mannose 1-phosphate(2-)  (intracellular)
   Genes: GMPPB or GMPPA

24. D-mannose 6-phosphate 1,6-phosphomutase, EC 5.4.2.8
   alpha-D-mannose 1-phosphate(2-) <=> D-mannopyranose 6-phosphate(2-)  (intracellular)
   Genes: PMM1 or PMM2

25. ATP:D-mannose 6-phosphotransferase, EC 2.7.1.1, 2.7.1.7
   H(+) + D-mannopyranose 6-phosphate(2-) + ADP <=> D-mannopyranose + ATP  (intracellular)
   Genes: HK2 or HK1 or HKDC1 or HK3

26. Protein-N(pai)-phosphohistidine:sugar N(pai)-phosphotransferase, EC 2.7.1.69
   2 H(+) + D-mannopyranose 6-phosphate(2-) + Protein histidine <=> D-mannopyranose + Protein N(pi)-phospho-L-histidine  (intracellular)
   Genes: HK2 or HK1 or HKDC1 or HK3

27. D-mannose-6-phosphate aldose-ketose-isomerase, EC 5.3.1.8
   beta-D-fructofuranose 6-phosphate(2-) <=> D-mannopyranose 6-phosphate(2-)  (intracellular)
   Genes: MPI

28. ATP:6-deoxy-L-galactose 1-phosphotransferase, EC 2.7.1.52
   H(+) + beta-L-fucose 1-phosphate(2-) + ADP <=> ATP + L-fucose  (intracellular)
   Genes: FCSK

29. D-Mannitol:NAD+ 2-oxidoreductase, EC 2.7.1.59
   H(+) + N-acetyl-D-glucosamine 6-phosphate + ADP <=> N-acetyl-D-glucosamine + ATP  (intracellular)
   Genes: NAGK

30. D-Mannitol:NAD+ 2-oxidoreductase, EC 5.-.-.-, 5.1.3.8
   N-acetyl-alpha-D-mannosamine <=> N-acetyl-D-glucosamine  (intracellular)
   Genes: RENBP

31. chitobiose N-acetylglucosaminohydrolase, EC 3.2.1.52
   N,N'-diacetylchitobiose + H2O <=> 2 N-acetyl-D-glucosamine  (intracellular)
   Genes: HEXB or HEXA

32. D-Mannitol:NAD+ 2-oxidoreductase, EC 3.2.1.14
   H2O + chitin <=> N-acetyl-D-glucosamine + chitin  (intracellular)
   Genes: CHIA or CHI3L1

33. [1,4-(N-Acetyl-beta-D-glucosaminyl)]n glycanohydrolase, EC 3.2.1.14
   H2O + chitin <=> N-acetyl-D-glucosaminide + chitin  (intracellular)
   Genes: CHIA or CHI3L1

34. UDP-N-acetyl-D-glucosamine 2-epimerase, EC 3.2.1.-, 3.2.1.183, 5.1.3.14
   H2O + UDP-N-acetyl-alpha-D-glucosamine(2-) <=> H(+) + UDP + N-acetyl-alpha-D-mannosamine  (intracellular)
   Genes: GNE

35. ATP:N-acyl-D-mannosamine 6-phosphotransferase, EC 2.7.1.59, 2.7.1.60
   H(+) + N-acetyl-D-mannosamine-6-phosphate + ADP <=> ATP + N-acetyl-alpha-D-mannosamine  (intracellular)
   Genes: GNE

36. phosphoenolpyruvate:N-acetyl-D-mannosamine-6-phosphate C-(1-carboxyvinyl)transferase (phosphate-hydrolysing, 2-carboxy-2-oxoethyl-forming), EC 2.5.1.56, 2.5.1.57
   N-acetyl-D-mannosamine-6-phosphate + H2O + phosphoenolpyruvate <=> N-acetylneuraminate-9-phosphate + phosphate  (intracellular)
   Genes: NANS

37. N-Acetyl-D-glucosamine-6-phosphate amidohydrolase, EC 3.5.1.25
   H2O + N-acetyl-D-glucosamine 6-phosphate <=> acetate + 2-ammonio-2-deoxy-D-glucopyranose 6-phosphate(1-)  (intracellular)
   Genes: AMDHD2

38. L-glutamine:D-fructose-6-phosphate isomerase (deaminating), EC 2.6.1.16
   L-glutamine zwitterion + beta-D-fructofuranose 6-phosphate(2-) <=> 2-ammonio-2-deoxy-D-glucopyranose 6-phosphate(1-) + L-glutamate  (intracellular)
   Genes: GFPT1 or GFPT2 or GNPDA1 or GNPDA2

39. D-glucosamine-6-phosphate aminohydrolase (ketol isomerizing), EC 3.5.99.6
   H2O + 2-ammonio-2-deoxy-D-glucopyranose 6-phosphate(1-) <=> NH4(+) + beta-D-fructofuranose 6-phosphate(2-)  (intracellular)
   Genes: GNPDA1 or GNPDA2 or GFPT1 or GFPT2

40. alpha-D-Glucose 6-phosphate ketol-isomerase, EC 5.3.1.9
   beta-D-fructofuranose 6-phosphate(2-) <=> alpha-D-glucose 6-phosphate(2-)  (intracellular)
   Genes: GPI

41. ATP:alpha-D-glucose 6-phosphotransferase, EC 2.7.1.1, 2.7.1.2
   H(+) + alpha-D-glucose 6-phosphate(2-) + ADP <=> ATP + alpha-D-glucose  (intracellular)
   Genes: GCK or HK2 or HK1 or HKDC1 or HK3 or G6PC1 or ADPGK or G6PC2

42. Polyphosphate:D-glucose 6-phosphotransferase, EC 2.7.1.63
   an oligophosphate + alpha-D-glucose <=> an oligophosphate + alpha-D-glucose 6-phosphate(2-)  (intracellular)
   Genes: HK2 or G6PC1 or ADPGK or HK1 or G6PC2 or HKDC1 or HK3 or GCK

43. ATP:D-fructose 6-phosphotransferase, EC 2.7.1.1, 2.7.1.4
   H(+) + ADP + beta-D-fructofuranose 6-phosphate(2-) <=> beta-D-fructofuranose + ATP  (intracellular)
   Genes: HK2 or HK1 or HKDC1 or HK3

44. acetyl-CoA:D-glucosamine-6-phosphate N-acetyltransferase, EC 2.3.1.4
   H(+) + CoA + N-acetyl-D-glucosamine 6-phosphate <=> acetyl-CoA(4-) + 2-ammonio-2-deoxy-D-glucopyranose 6-phosphate(1-)  (intracellular)
   Genes: GNPNAT1

45. ATP:D-glucosamine 6-phosphotransferase, EC 2.7.1.1, 2.7.1.59, 2.7.1.8
   H(+) + 2-ammonio-2-deoxy-D-glucopyranose 6-phosphate(1-) + ADP <=> ATP + 2-ammonio-2-deoxy-D-glucopyranose  (intracellular)
   Genes: HK2 or HK1 or HKDC1 or HK3

Subsystem: Amino sugar and nucleotide sugar metabolism